Pathway: Butanoate metabolism - Kwoniella newhampshirensis
KEGG pathway kne00650
Organism: Kwoniella newhampshirensis (Eukaryotes > Fungi > Basidiomycetes > Tremellomycetes)
Genes are placed on KEGG's reference pathway by orthology. The organism may not use every step.
Class: Metabolism > Carbohydrate metabolism

GABA (gamma-Aminobutyrate) shunt (module M00027, complete in this genome)
Step 1: L-Glutamate => 4-Aminobutanoate. L-Glutamate <=> 4-Aminobutanoate + CO2 (R00261, EC 4.1.1.15). Catalysed by glutamate decarboxylase: IAR55_006440 (92183698).
Step 2: 4-Aminobutanoate <=> Succinate semialdehyde. 4-Aminobutanoate + 2-Oxoglutarate <=> Succinate semialdehyde + L-Glutamate (R01648, EC 2.6.1.19). Catalysed by 4-aminobutyrate aminotransferase: IAR55_000993 (92178252); 4-aminobutyrate aminotransferase / (S)-3-amino-2-methylpropionate transaminase: IAR55_004867 (92182125).
Step 3: Succinate semialdehyde => Succinate. Succinate semialdehyde + NAD+ + H2O <=> Succinate + NADH + H+ (R00713, EC 1.2.1.16). Catalysed by succinate-semialdehyde dehydrogenase / glutarate-semialdehyde dehydrogenase: IAR55_005841 (92183099). Alternatively: Succinate semialdehyde + NADP+ + H2O <=> Succinate + NADPH + H+ (R00714, EC 1.2.1.16, 1.2.1.79). Catalysed by succinate-semialdehyde dehydrogenase / glutarate-semialdehyde dehydrogenase: IAR55_005841.

Ketone body biosynthesis, acetyl-CoA => acetoacetate/3-hydroxybutyrate/acetone (module M00088, partly present)
Step 1: Acetyl-CoA <=> Acetoacetyl-CoA. 2 Acetyl-CoA <=> CoA + Acetoacetyl-CoA (R00238, EC 2.3.1.9). Catalysed by acetyl-CoA C-acetyltransferase: IAR55_000844 (92178103).
Step 2: Acetoacetyl-CoA + Acetyl-CoA => (S)-3-Hydroxy-3-methylglutaryl-CoA. (S)-3-Hydroxy-3-methylglutaryl-CoA + CoA <=> Acetyl-CoA + H2O + Acetoacetyl-CoA (R01978, EC 2.3.3.10). Catalysed by hydroxymethylglutaryl-CoA synthase: IAR55_000025 (92177285).
Step 3: (S)-3-Hydroxy-3-methylglutaryl-CoA => Acetoacetate + Acetyl-CoA. (S)-3-Hydroxy-3-methylglutaryl-CoA <=> Acetyl-CoA + Acetoacetate (R01360, EC 4.1.3.4). Catalysed by hydroxymethylglutaryl-CoA lyase: IAR55_000741 (92178001).
Step 4: Acetoacetate <=> (R)-3-Hydroxybutanoate. Reaction R01361. No gene is listed for this step.
Step 5: From the product of step 3: Acetoacetate => Acetone. Reaction R01366. No gene is listed for this step.

Further reactions
Acetoacetate <=> Acetoacetyl-CoA. Succinyl-CoA + Acetoacetate <=> Succinate + Acetoacetyl-CoA (R00410, EC 2.8.3.5). Catalysed by 3-oxoacid CoA-transferase: IAR55_003998 (92181256).
Acetoacetate => Acetoacetyl-CoA. ATP + Acetoacetate + CoA <=> AMP + Diphosphate + Acetoacetyl-CoA (R01357, EC 6.2.1.16). Catalysed by acetoacetyl-CoA synthetase: IAR55_003652 (92180910).
Pyruvate => (S)-2-Acetolactate. (S)-2-Acetolactate + CO2 <=> 2 Pyruvate (R00226, EC 2.2.1.6). Catalysed by acetolactate synthase I/II/III large subunit: IAR55_001566 (92178825); acetolactate synthase I/III small subunit: IAR55_002974 (92180232).
Crotonoyl-CoA <=> (S)-3-Hydroxybutanoyl-CoA. (S)-3-Hydroxybutanoyl-CoA <=> Crotonoyl-CoA + H2O (R03026, EC 4.2.1.17). Catalysed by enoyl-CoA hydratase: IAR55_001956 (92179215).
(S)-3-Hydroxybutanoyl-CoA <=> Acetoacetyl-CoA. (S)-3-Hydroxybutanoyl-CoA + NAD+ <=> Acetoacetyl-CoA + NADH + H+ (R01975, EC 1.1.1.35). Catalysed by 3-hydroxyacyl-CoA dehydrogenase: IAR55_003955 (92181213).
(S)-3-Hydroxybutanoyl-CoA <=> Acetoacetyl-CoA. (S)-3-Hydroxybutanoyl-CoA + NADP+ <=> Acetoacetyl-CoA + NADPH + H+ (R01976, EC 1.1.1.157). Catalysed by 3-hydroxybutyryl-CoA dehydrogenase: IAR55_005610 (92182868).
2-Oxoglutarate => 2-Hydroxyglutarate. 2-Hydroxyglutarate + FAD <=> 2-Oxoglutarate + FADH2 (R03534, EC 1.1.99.2). Catalysed by 2-hydroxyglutarate dehydrogenase: IAR55_004439 (92181697).

Modules complete in this genome
GABA (gamma-Aminobutyrate) shunt (M00027)
